Response to salinity

Organism: Daucus carota
Source: Plant Reactome R-DCA-9638808

Inferred computationally, by protein orthology, from the curated rice pathway; names of forms and residue numbers follow that pathway's proteins.

Parent pathway: Responses to stimuli: abiotic stimuli and stresses
Sub-pathways:
- Abscisic acid (ABA) mediated signaling
- TF network involved in salinity response

Genes (sub-pathways included) (37): DCAR_003231, DCAR_017586, DCAR_027919, LOC108195256, LOC108195886, LOC108196383, LOC108200052, LOC108200699, LOC108202305, LOC108202743, LOC108204284, LOC108204336, LOC108205083, LOC108206159, LOC108208168, LOC108208734, LOC108208967, LOC108210727, LOC108210839, LOC108210944, LOC108211038, LOC108213288, LOC108213449, LOC108215250, LOC108215806, LOC108217643, LOC108218772, LOC108219053, LOC108219150, LOC108220322, LOC108221572, LOC108222241, LOC108223640, LOC108224030, LOC108225385, LOC108227285, LOC108227628